N-acetylmuramate degradation in Jeotgalibacillus campisalis

Class: Amino-sugar metabolism. Proteins placed by automatic annotation (unreviewed entries).

Member: N-acetylmuramic acid 6-phosphate etherase (EC 4.2.1.126). Genes: murQ (KR50_01880, A0A0C2SFZ8)
  N-acetyl-D-muramate 6-phosphate + H2O = N-acetyl-D-glucosamine 6-phosphate + (R)-lactate [RHEA:26410]
